Agmatine biosynthesis in Erwinia mallotivora

Class: Amine and polyamine biosynthesis. Proteins placed by automatic annotation (unreviewed entries).

Sub-pathway: agmatine from L-arginine
Step 1 of 1: arginine decarboxylase (EC 4.1.1.19). Genes: speA (BG55_18495, A0A014NK48)
  L-arginine + H(+) = agmatine + CO2 [RHEA:17641]
